Sulfur relay system - Rhodospirillum rubrum ATCC 11170
KEGG pathway rru04122
Organism: Rhodospirillum rubrum ATCC 11170 (Prokaryotes > Bacteria > Alphaproteobacteria > Rhodospirillum)
Genes are placed on KEGG's reference pathway by orthology. The organism may not use every step.
Class: Genetic Information Processing > Folding, sorting and degradation

[Interactions and regulation (reference wiring, genes placed by orthology)]
Rru_A1068 [iscS]/Rru_A2027 [iscS] activates Rru_A1615 [TST].
Rru_A2814 [moaD] binds Rru_A3793 [moeB].
Rru_A2814 [moaD] activates Rru_A2815 [MOCS2B].
Rru_A1068 [iscS]/Rru_A2027 [iscS] activates Rru_A3793 [moeB].

[Genes]
Rru_A1068: Aminotransferase, class V [K04487; EC 2.8.1.7]
Rru_A2027: Aminotransferase, class V [K04487; EC 2.8.1.7]
Rru_A1615: 3-mercaptopyruvate sulfurtransferase [K01011; EC 2.8.1.1, 2.8.1.2]
Rru_A2024: tRNA (5-methylaminomethyl-2-thiouridylate)-methyltransferase [K00566; EC 2.8.1.13]
Rru_A2815: molybdopterin synthase subunit MoaE [K03635; EC 2.8.1.12]
Rru_A0325: Molybdenum cofactor biosynthesis protein [K03639; EC 4.1.99.22]
Rru_A0518: GTP cyclohydrolase subunit MoaA [K03639; EC 4.1.99.22]
Rru_A1288: Molybdenum cofactor synthesis protein [K03639; EC 4.1.99.22]
Rru_A2814: molybdopterin synthase subunit MoaD [K03636]
Rru_A3793: molybdopterin biosynthesis protein [K21029; EC 2.7.7.80]
Rru_A2813: GTP cyclohydrolase subunit MoaC [K03637; EC 4.6.1.17]
Rru_A0268: Molybdopterin binding domain [K03638; EC 2.7.7.75]
